Unfolded Protein Response (UPR)

Organism: Gallus gallus
Source: Reactome R-GGA-381119; GO: endoplasmic reticulum unfolded protein response (GO:0030968)

Inferred computationally, by protein orthology, from the curated human pathway; names of forms and residue numbers follow that pathway's proteins.

Evidence (PubMed): 15952902, 18436705, 16365312, 27067637, 18048764, 18038217

Part of: Cellular responses to stress
Child pathways:
- ATF6 (ATF6-alpha) activates chaperones
- IRE1alpha activates chaperones
- PERK regulates gene expression
- CREB3 factors activate genes

Participating genes (sub-pathways included) (11): ATF6B, CREB3L3, CREB3L4, CREBRF, EIF2AK3, EIF2B, EIF2S1, EIF2S3, ERN1, MBTPS1, MBTPS2